A KEGG organism pathway
Organism: Frankia casuarinae (Prokaryotes > Bacteria > Actinomycetota > Frankia)
Derived from the reference map by orthology, which does not show that the pathway is active here.

## Reactions
  (3S,6R)-6-Isopropenyl-3-methyl-2-oxo-oxepanone => (5R)-6-Hydroxy-5-isopropenyl-2-methylhexanoate. (3S,6R)-6-Isopropenyl-3-methyl-2-oxo-oxepanone + H2O <=> (5R)-6-Hydroxy-5-isopropenyl-2-methylhexanoate (R06391, EC 3.1.1.83). Catalysed by epsilon-lactone hydrolase: Francci3_2567.
  (4R,7R)-4-Isopropenyl-7-methyl-2-oxo-oxepanone => (3R)-6-Hydroxy-3-isopropenyl-heptanoate. (4R,7R)-4-Isopropenyl-7-methyl-2-oxo-oxepanone + H2O <=> (3R)-6-Hydroxy-3-isopropenyl-heptanoate (R06390, EC 3.1.1.83). Catalysed by epsilon-lactone hydrolase: Francci3_2567.
  (3S,6S)-6-Isopropenyl-3-methyl-2-oxo-oxepanone => (5S)-6-Hydroxy-5-isopropenyl-2-methylhexanoate. (3S,6S)-6-Isopropenyl-3-methyl-2-oxo-oxepanone + H2O <=> (5S)-6-Hydroxy-5-isopropenyl-2-methylhexanoate (R06393, EC 3.1.1.83). Catalysed by epsilon-lactone hydrolase: Francci3_2567.
  (4S,7R)-4-Isopropenyl-7-methyl-2-oxo-oxepanone => (3S)-6-Hydroxy-3-isopropenyl-heptanoate. (4S,7R)-4-Isopropenyl-7-methyl-2-oxo-oxepanone + H2O <=> (3S)-6-Hydroxy-3-isopropenyl-heptanoate (R06392, EC 3.1.1.83). Catalysed by epsilon-lactone hydrolase: Francci3_2567.

The pathway described above: Limonene and pinene degradation - Frankia casuarinae
KEGG pathway fra00903
Class: Metabolism > Metabolism of terpenoids and polyketides
